Pyrimidine metabolism in Pseudarthrobacter phenanthrenivorans Sphe3
Subsystem of EMBL GEMs Pseudarthrobacter phenanthrenivorans Sphe3, a genome-scale metabolic model of Pseudarthrobacter phenanthrenivorans Sphe3. It holds 3 reactions and 2 genes.
The model file names no subsystems; reactions are grouped by the subsystem or pathway that their identifiers have in BiGG, VMH, KEGG or MetaCyc, so a group may be only a fragment of its pathway.

1. DCTP deaminase, EC 3.5.4.13
   CTP + H+ + H2O => Ammonium + UTP  (cytosol)
   Genes: WP_013602710.1

2. ITP:cytidine 5'-phosphotransferase, EC 2.7.1.48
   Cytidine + ITP => CMP + H+ + IDP  (cytosol)
   Genes: WP_013602606.1

3. Uridine kinase (ITP:Uridine), EC 2.7.1.48
   ITP + Uridine => H+ + IDP + UMP  (cytosol)
   Genes: WP_013602606.1